EMBL GEMs Nocardiopsis dassonvillei subsp dassonvillei DSM 43111: Lysine metabolism
Organism: Nocardiopsis dassonvillei subsp dassonvillei DSM 43111
6 reactions and 6 genes.
The model file names no subsystems; reactions are grouped by the subsystem or pathway that their identifiers have in BiGG, VMH, KEGG or MetaCyc, so a group may be only a fragment of its pathway.

- L-Lysine + O2 → CO2 + H+ + H2O + 5-Aminopentanamide in the cytosol. Lysine oxygenase (EC 1.13.12.2), encoded by WP_013154625.1.
- H2O + 5-Aminopentanamide → 5-Aminopentanoate + Ammonia in the cytosol. APENTAMAH (EC 3.5.1.30), encoded by WP_013154626.1.
- 2-Oxoglutarate + 5-Aminopentanoate ⇌ L-Glutamate + 5-Oxopentanoate in the cytosol. 5-aminopentanoate:2-oxoglutarate aminotransferase (EC 2.6.1.48), encoded by ACSUPP_RS12030 [WP_013155750_1].
- H2O + NAD+ + 5-Oxopentanoate → 2 H+ + NADH + Glutarate in the cytosol. Glutarate-semialdehyde:NAD+ oxidoreductase (EC 1.2.1.20), encoded by ACSUPP_RS17750 [WP_013154658_1] or ACSUPP_RS12035 [WP_013155749_1].
- ATP + CoA + Glutarate → ADP + Phosphate + Glutaryl-CoA in the cytosol. Glutaryl-CoA synthetase (EC 6.2.1.6), no gene assigned.
- FAD + H+ + Glutaryl-CoA → Crotonoyl-CoA + CO2 + FADH2 in the cytosol. Glutaryl-CoA dehydrogenase (citosol) (EC 1.3.99.7), encoded by ACSUPP_RS03685 [WP_013151895_1].